Organism: Moraxella catarrhalis. Proteins placed by automatic annotation (unreviewed entries).

Sub-pathway: 5-phospho-alpha-D-ribose 1-diphosphate from D-ribose 5-phosphate (route I)
Step 1 of 1: ribose-phosphate diphosphokinase (EC 2.7.6.1). Genes: prs (AO384_0499, A0A198UMU7), prs (EJK53_0193, A0A3A9PLX4)
  D-ribose 5-phosphate + ATP = 5-phospho-alpha-D-ribose 1-diphosphate + AMP + H(+) [RHEA:15609]

Pathway: 5-phospho-alpha-D-ribose 1-diphosphate biosynthesis (metabolic intermediate biosynthesis) in Moraxella catarrhalis.
